Organism: Maridesulfovibrio ferrireducens. Proteins placed by automatic annotation (unreviewed entries).

Sub-pathway: isocitrate from oxaloacetate
Step 1 of 2: citrate synthase (unknown stereospecificity) (EC 2.3.3.16); citrate (Si)-synthase (EC 2.3.3.1). Genes: SAMN05660337_1787 (A0A1G9G1Y6)
  oxaloacetate + acetyl-CoA + H2O = citrate + CoA + H(+) [RHEA:16845]
Step 2 of 2: aconitate hydratase (EC 4.2.1.3). Genes: SAMN05660337_0312 (A0A1G9BJ09)
  citrate = D-threo-isocitrate [RHEA:10336]

Not placed at a step:
Other members. Genes: SAMN05660337_2353 (A0A1G9HWY7)

Pathway: tricarboxylic acid cycle (carbohydrate metabolism) in Maridesulfovibrio ferrireducens.
